Pathway: Ubiquinone and other terpenoid-quinone biosynthesis - Candidatus Bodocaedibacter vickermanii
KEGG pathway pbal00130
Organism: Candidatus Bodocaedibacter vickermanii (Prokaryotes > Bacteria > Alphaproteobacteria > Bodocaedibacter)
Genes are placed on KEGG's reference pathway by orthology. The organism may not use every step.
Only part of this genome's gene assignments is listed here.
Class: Metabolism > Metabolism of cofactors and vitamins

[Ubiquinone biosynthesis, prokaryotes, chorismate (+ polyprenyl-PP) => ubiquinol (module M00117, partly present)]
Step 1: Chorismate <=> 4-Hydroxybenzoate. Reaction R01302.
Step 2: 4-Hydroxybenzoate + all-trans-Polyprenyl diphosphate => 4-Hydroxy-3-polyprenylbenzoate. all-trans-Polyprenyl diphosphate + 4-Hydroxybenzoate <=> 4-Hydroxy-3-polyprenylbenzoate + Diphosphate (R05000, EC 2.5.1.39). Catalysed by 4-hydroxybenzoate polyprenyltransferase: ubiA (CPBP_00905).
Step 3: 4-Hydroxy-3-polyprenylbenzoate => 2-Polyprenylphenol. Reaction R04985.
Step 4: 2-Polyprenylphenol => 2-Polyprenyl-6-hydroxyphenol. Reaction R08768.
Step 5: 2-Polyprenyl-6-hydroxyphenol => 2-Polyprenyl-6-methoxyphenol. 2-Polyprenyl-6-hydroxyphenol + S-Adenosyl-L-methionine <=> 2-Polyprenyl-6-methoxyphenol + S-Adenosyl-L-homocysteine (R08769, EC 2.1.1.222). Catalysed by 2-polyprenyl-6-hydroxyphenyl methylase / 3-demethylubiquinone-9 3-methyltransferase: ubiG (CPBP_00993).
Step 6: 2-Polyprenyl-6-methoxyphenol => 2-Methoxy-6-all-trans-polyprenyl-1,4-benzoquinol. 2-Polyprenyl-6-methoxyphenol + Oxygen <=> 2-Methoxy-6-all-trans-polyprenyl-1,4-benzoquinol + H2O (R12658, EC 1.14.13.-). Catalysed by 2-octaprenyl-6-methoxyphenol hydroxylase: ubiI (CPBP_01103).
Step 7: 2-Methoxy-6-all-trans-polyprenyl-1,4-benzoquinol => 5-Methoxy-2-methyl-3-(all-trans-polyprenyl)benzene-1,4-diol. S-Adenosyl-L-methionine + 2-Methoxy-6-all-trans-polyprenyl-1,4-benzoquinol <=> S-Adenosyl-L-homocysteine + 5-Methoxy-2-methyl-3-(all-trans-polyprenyl)benzene-1,4-diol (R09737, EC 2.1.1.201). Catalysed by demethylmenaquinone methyltransferase / 2-methoxy-6-polyprenyl-1,4-benzoquinol methylase: ubiE (CPBP_00406).
Step 8: 5-Methoxy-2-methyl-3-(all-trans-polyprenyl)benzene-1,4-diol => 3-Demethylubiquinol. 5-Methoxy-2-methyl-3-(all-trans-polyprenyl)benzene-1,4-diol + Reduced acceptor + Oxygen <=> 3-Demethylubiquinol + Acceptor + H2O (R12067, EC 1.14.99.60). Catalysed by 3-demethoxyubiquinol 3-hydroxylase: coq7 (CPBP_00753).
Step 9: 3-Demethylubiquinol => Ubiquinol. S-Adenosyl-L-methionine + 3-Demethylubiquinol <=> S-Adenosyl-L-homocysteine + Ubiquinol (R12657, EC 2.1.1.64). Catalysed by 2-polyprenyl-6-hydroxyphenyl methylase / 3-demethylubiquinone-9 3-methyltransferase: ubiG.

[Further reactions]
- Demethylmenaquinol => Menaquinol. Demethylmenaquinol + S-Adenosyl-L-methionine <=> Menaquinol + S-Adenosyl-L-homocysteine (R09736, EC 2.1.1.163). Catalysed by demethylmenaquinone methyltransferase / 2-methoxy-6-polyprenyl-1,4-benzoquinol methylase: ubiE.
- Links 2-Polyprenyl-3-methyl-6-methoxy-1,4-benzoquinone and 2-Polyprenyl-3-methyl-5-hydroxy-6-methoxy-1,4-benzoquinone. 2-Polyprenyl-3-methyl-6-methoxy-1,4-benzoquinone + Reduced acceptor + Oxygen <=> 2-Polyprenyl-3-methyl-5-hydroxy-6-methoxy-1,4-benzoquinone + Acceptor + H2O (R08775, EC 1.14.13.-). Catalysed by 3-demethoxyubiquinol 3-hydroxylase: coq7.
- 2-Polyprenyl-6-methoxyphenol + Oxygen <=> 2-Polyprenyl-6-methoxy-1,4-benzoquinone + H2O (R08773, EC 1.14.13.-). Catalysed by 2-octaprenyl-6-methoxyphenol hydroxylase: ubiI.
- 2-Polyprenyl-6-methoxy-1,4-benzoquinone + S-Adenosyl-L-methionine <=> 2-Polyprenyl-3-methyl-6-methoxy-1,4-benzoquinone + S-Adenosyl-L-homocysteine (R08774). Catalysed by demethylmenaquinone methyltransferase / 2-methoxy-6-polyprenyl-1,4-benzoquinol methylase: ubiE.
